# Phytohormone action > auxin > biosynthesis > indole-3-acetamide (IAM) pathway

Organism: Elaeis guineensis
Source: MapMan bin assignment (PLAZA 5.0)

Phytohormone action > auxin > biosynthesis > indole-3-acetamide (IAM) pathway > indole-3-acetamide hydrolase (1):
p5.00_sc00108_p0030

Identifier: 11.2.1.2
Parent bin: Phytohormone action > auxin > biosynthesis
Child terms with annotated genes: Phytohormone action > auxin > biosynthesis > indole-3-acetamide (IAM) pathway > indole-3-acetamide hydrolase (1)
